MapMan bin: Cellular respiration > oxidative phosphorylation > NADH dehydrogenase complex > module P (proton translocation)
Species: Manihot esculenta
Database: MapMan bin assignment (MapMan store resource 540)
Identifier: 2.4.1.3
Parent bin: Cellular respiration > oxidative phosphorylation > NADH dehydrogenase complex
Child terms with annotated genes: Cellular respiration > oxidative phosphorylation > NADH dehydrogenase complex > module P (proton translocation) > component ND1/NQO8 (1); Cellular respiration > oxidative phosphorylation > NADH dehydrogenase complex > module P (proton translocation) > component ND2/NQO14 (1); Cellular respiration > oxidative phosphorylation > NADH dehydrogenase complex > module P (proton translocation) > component ND3/NQO7 (1); Cellular respiration > oxidative phosphorylation > NADH dehydrogenase complex > module P (proton translocation) > component ND4/NQO13 (1); Cellular respiration > oxidative phosphorylation > NADH dehydrogenase complex > module P (proton translocation) > component ND4L/NQO11 (1); Cellular respiration > oxidative phosphorylation > NADH dehydrogenase complex > module P (proton translocation) > component ND5/NQO12 (1); Cellular respiration > oxidative phosphorylation > NADH dehydrogenase complex > module P (proton translocation) > component ND6/NQO10 (1)

Cellular respiration > oxidative phosphorylation > NADH dehydrogenase complex > module P (proton translocation) > component ND1/NQO8 (1):
yp_009709927.1

Cellular respiration > oxidative phosphorylation > NADH dehydrogenase complex > module P (proton translocation) > component ND2/NQO14 (1):
- yp_009709912.1

Cellular respiration > oxidative phosphorylation > NADH dehydrogenase complex > module P (proton translocation) > component ND3/NQO7 (1):
yp_009709934.1

Cellular respiration > oxidative phosphorylation > NADH dehydrogenase complex > module P (proton translocation) > component ND4/NQO13 (1):
- yp_009709919.1

Cellular respiration > oxidative phosphorylation > NADH dehydrogenase complex > module P (proton translocation) > component ND4L/NQO11 (1):
yp_009709921.1

Cellular respiration > oxidative phosphorylation > NADH dehydrogenase complex > module P (proton translocation) > component ND5/NQO12 (1):
yp_009709915.1

Cellular respiration > oxidative phosphorylation > NADH dehydrogenase complex > module P (proton translocation) > component ND6/NQO10 (1):
yp_009709941.1
